Pathway: Glyoxylate and dicarboxylate metabolism - Halomonas beimenensis
KEGG pathway hbe00630
Organism: Halomonas beimenensis (Prokaryotes > Bacteria > other Gammaproteobacteria > Halomonas)
Projected from a reference pathway through KEGG orthologs, so not all of it need apply to this organism.
Class: Metabolism > Carbohydrate metabolism

Glyoxylate cycle (module M00012, complete in this genome)
(1) Acetyl-CoA + Oxaloacetate <=> Citrate. Citrate + CoA <=> Acetyl-CoA + H2O + Oxaloacetate (R00351, EC 2.3.3.1, 2.3.3.5). Catalysed by citrate synthase: BEI_2507; 2-methylcitrate synthase: prpC (BEI_0897).
(2) Citrate <=> cis-Aconitate. Citrate <=> cis-Aconitate + H2O (R01325, EC 4.2.1.3). Catalysed by aconitate hydratase: BEI_3232; aconitate hydratase 2 / 2-methylisocitrate dehydratase: acnB (BEI_2000).
(3) cis-Aconitate <=> Isocitrate. Isocitrate <=> cis-Aconitate + H2O (R01900, EC 4.2.1.3). Catalysed by aconitate hydratase: BEI_3232; aconitate hydratase 2 / 2-methylisocitrate dehydratase: acnB.
(4) Isocitrate => Glyoxylate. Isocitrate <=> Succinate + Glyoxylate (R00479, EC 4.1.3.1). Catalysed by isocitrate/methylisocitrate lyase: BEI_2464.
(5) Acetyl-CoA + Glyoxylate <=> (S)-Malate. (S)-Malate + CoA <=> Acetyl-CoA + H2O + Glyoxylate (R00472, EC 2.3.3.9). Catalysed by malate synthase: aceB (BEI_0097).
(6) (S)-Malate <=> Oxaloacetate. (S)-Malate + NAD+ <=> Oxaloacetate + NADH + H+ (R00342, EC 1.1.1.37). Catalysed by malate dehydrogenase: mdh (BEI_2830).

Further reactions
  Acetyl-CoA => Acetoacetyl-CoA. 2 Acetyl-CoA <=> CoA + Acetoacetyl-CoA (R00238, EC 2.3.1.9). Catalysed by acetyl-CoA C-acetyltransferase: BEI_0190, BEI_2253, BEI_2281.
  Acetoacetyl-CoA => (R)-3-Hydroxybutanoyl-CoA. (R)-3-Hydroxybutanoyl-CoA + NADP+ <=> Acetoacetyl-CoA + NADPH + H+ (R01977, EC 1.1.1.36). Catalysed by acetoacetyl-CoA reductase: BEI_3290.
  2-Phosphoglycolate => Glycolate. 2-Phosphoglycolate + H2O <=> Glycolate + Orthophosphate (R01334, EC 3.1.3.18). Catalysed by phosphoglycolate phosphatase: BEI_0876, BEI_1241.
  Glycolate + Oxygen <=> Glyoxylate + Hydrogen peroxide (R00475, EC 1.1.3.15). Catalysed by glycolate dehydrogenase FAD-linked subunit: glcD (BEI_3042); glycolate dehydrogenase FAD-binding subunit: glcE (BEI_3043); glycolate dehydrogenase iron-sulfur subunit: glcF (BEI_3044).
  Glycine => L-Serine. 5,10-Methylenetetrahydrofolate + Glycine + H2O <=> Tetrahydrofolate + L-Serine (R00945, EC 2.1.2.1). Catalysed by glycine hydroxymethyltransferase: glyA1 (BEI_0802), glyA2 (BEI_2869).
  Hydroxypyruvate => D-Glycerate. D-Glycerate + NAD+ <=> Hydroxypyruvate + NADH + H+ (R01388, EC 1.1.1.29, 1.1.1.81). Catalysed by glycerate dehydrogenase: hprA (BEI_1870); glyoxylate/hydroxypyruvate reductase: ghrA (BEI_2961).
  Hydroxypyruvate => D-Glycerate. D-Glycerate + NADP+ <=> Hydroxypyruvate + NADPH + H+ (R01392, EC 1.1.1.79, 1.1.1.81). Catalysed by glyoxylate/hydroxypyruvate reductase: ghrA.
  Glycine => Ammonia. Glycine + Tetrahydrofolate + NAD+ <=> 5,10-Methylenetetrahydrofolate + Ammonia + CO2 + NADH + H+ (R01221, EC 1.4.1.27). Catalysed by glycine cleavage system P protein (glycine dehydrogenase): BEI_1911; dihydrolipoyl dehydrogenase: BEI_0583, BEI_1412, BEI_2500; glycine cleavage system T protein (aminomethyltransferase): gcvT2 (BEI_1907); glycine cleavage system H protein: gcvH (BEI_1910).
  Glyoxylate => 2-Hydroxy-3-oxopropanoate. 2 Glyoxylate <=> 2-Hydroxy-3-oxopropanoate + CO2 (R00013, EC 4.1.1.47). Catalysed by tartronate-semialdehyde synthase: gcl (BEI_3013).
  Formate <=> CO2. Formate + NAD+ <=> H+ + CO2 + NADH (R00519, EC 1.17.1.9). Catalysed by formate dehydrogenase major subunit: BEI_0796, BEI_1140, BEI_1796; formate dehydrogenase iron-sulfur subunit: BEI_1141, BEI_1795; formate dehydrogenase subunit delta: fdsD (BEI_1138); formate dehydrogenase beta subunit: BEI_0795.
  Glycolate <=> Glyoxylate. Glycolate + NADP+ <=> Glyoxylate + NADPH + H+ (R00465, EC 1.1.1.79). Catalysed by glyoxylate/hydroxypyruvate reductase: ghrA.
  Glycolate => Glyoxylate. Glycolate + Acceptor <=> Glyoxylate + Reduced acceptor (R00476, EC 1.1.99.14). Catalysed by glycolate dehydrogenase FAD-linked subunit: glcD; glycolate dehydrogenase FAD-binding subunit: glcE; glycolate dehydrogenase iron-sulfur subunit: glcF.
  Glycolate <=> Glyoxylate. Glycolate + NAD+ <=> Glyoxylate + NADH + H+ (R00717, EC 1.1.1.29). Catalysed by glycerate dehydrogenase: hprA.
  L-Glutamate => L-Glutamine. ATP + L-Glutamate + Ammonia <=> ADP + Orthophosphate + L-Glutamine (R00253, EC 6.3.1.2). Catalysed by glutamine synthetase: BEI_0630, BEI_1134, BEI_1145, BEI_3506.
  Hydroxypyruvate <=> 2-Hydroxy-3-oxopropanoate (R01394, EC 5.3.1.22). Catalysed by hydroxypyruvate isomerase: hyi1 (BEI_3012), hyi2 (BEI_3712).
  D-Glycerate <=> 2-Hydroxy-3-oxopropanoate. D-Glycerate + NAD+ <=> 2-Hydroxy-3-oxopropanoate + NADH + H+ (R01745, EC 1.1.1.60). Catalysed by 2-hydroxy-3-oxopropionate reductase: garR (BEI_3011).
  D-Glycerate <=> 2-Hydroxy-3-oxopropanoate. D-Glycerate + NADP+ <=> 2-Hydroxy-3-oxopropanoate + NADPH + H+ (R01747, EC 1.1.1.60). Catalysed by 2-hydroxy-3-oxopropionate reductase: garR.
  D-Glycerate => 2-Phospho-D-glycerate. D-Glycerate + ATP <=> 2-Phospho-D-glycerate + ADP (R08572, EC 2.7.1.165). Catalysed by glycerate 2-kinase: gck (BEI_3010).
  Acetate => Acetyl-CoA. ATP + Acetate + CoA <=> AMP + Diphosphate + Acetyl-CoA (R00235, EC 6.2.1.1). Catalysed by acetyl-CoA synthetase: BEI_0579, BEI_0684, BEI_2251.
  4-Hydroxy-2-oxoglutarate <=> Pyruvate + Glyoxylate (R00470, EC 4.1.3.42). Catalysed by 2-dehydro-3-deoxyphosphogluconate aldolase / (4S)-4-hydroxy-2-oxoglutarate aldolase: eda (BEI_2911).
  N-Formylderivatives => Formate. 10-Formyltetrahydrofolate + H2O <=> Formate + Tetrahydrofolate (R00944, EC 3.5.1.10). Catalysed by formyltetrahydrofolate deformylase: purU1 (BEI_0807), purU2 (BEI_1407), purU3 (BEI_1646).
  N-Formylderivatives => Formate. L-Formylkynurenine + H2O <=> Formate + L-Kynurenine (R01959, EC 3.5.1.9). Catalysed by arylformamidase: BEI_0575, BEI_0592.
  meso-Tartaric acid <=> 2-Hydroxy-3-oxosuccinate. meso-Tartaric acid + NAD+ <=> 2-Hydroxy-3-oxosuccinate + NADH + H+ (R02545, EC 1.1.1.93). Catalysed by tartrate dehydrogenase/decarboxylase / D-malate dehydrogenase: ttuC (BEI_0647).
  (R,R)-Tartaric acid <=> 2-Hydroxy-3-oxosuccinate. (R,R)-Tartaric acid + NAD+ <=> 2-Hydroxy-3-oxosuccinate + NADH + H+ (R06180, EC 1.1.1.93). Catalysed by tartrate dehydrogenase/decarboxylase / D-malate dehydrogenase: ttuC.

Modules complete in this genome
  Glyoxylate cycle (M00012)
  Glycine cleavage system (M00621)
